Folate transport and metabolism - Flavobacterium davisii
KEGG pathway fdv04981
Organism: Flavobacterium davisii (Prokaryotes > Bacteria > Bacteroidota > Flavobacterium)
Derived from the reference map by orthology, which does not show that the pathway is active here.
Only part of this genome's gene assignments is listed here.
Class: Organismal Systems > Digestive system

Genes
  JJC05_01395: serine hydroxymethyltransferase [K00600; EC 2.1.2.1]
